CTP biosynthesis via de novo pathway in Bacillus timonensis

Class: Pyrimidine metabolism. Proteins placed by automatic annotation (unreviewed entries).

Sub-pathway: UDP from UMP (UMPK route)
Step 1 of 1: UMP kinase (EC 2.7.4.22). Genes: pyrH (E1I69_04295, A0A4S3PX80)
  UMP + ATP = UDP + ADP [RHEA:24400]

Sub-pathway: CTP from UDP
Step 2 of 2: CTP synthase (glutamine hydrolyzing) (EC 6.3.4.2). Genes: pyrG (E1I69_19345, A0A4S3PMH0)
  UTP + L-glutamine + ATP + H2O = CTP + L-glutamate + ADP + phosphate + 2 H(+) [RHEA:26426]
  L-glutamine + H2O = L-glutamate + NH4(+) [RHEA:15889]
  UTP + NH4(+) + ATP = CTP + ADP + phosphate + 2 H(+) [RHEA:16597]
